A KEGG organism pathway
Organism: Mycolicibacterium sarraceniae (Prokaryotes > Bacteria > Actinomycetota > Mycolicibacterium)
Derived from the reference map by orthology, which does not show that the pathway is active here.

## Reaction sequence 1
1) D-Fructose 6-phosphate <=> D-Mannose 6-phosphate. D-Mannose 6-phosphate <=> D-Fructose 6-phosphate (R00772, EC 5.3.1.8). Catalysed by mannose-6-phosphate isomerase: manA (MSAR_04180).
2) D-Mannose 6-phosphate <=> D-Mannose 1-phosphate (R01818, EC 5.4.2.8). Catalysed by phosphomannomutase: manB (MSAR_04200), pmmB (MSAR_04820).
3) D-Mannose 1-phosphate => GDP-mannose. GTP + D-Mannose 1-phosphate <=> Diphosphate + GDP-mannose (R00885, EC 2.7.7.13). Catalysed by mannose-1-phosphate guanylyltransferase: rmlA2 (MSAR_04270).

## Further reactions
- D-Fructose 6-phosphate => D-Fructose 1,6-bisphosphate. ATP + D-Fructose 6-phosphate <=> ADP + D-Fructose 1,6-bisphosphate (R00756, EC 2.7.1.11). Catalysed by ATP-dependent phosphofructokinase / diphosphate-dependent phosphofructokinase: MSAR_00250, MSAR_48880.
- D-Fructose 1,6-bisphosphate => D-Fructose 6-phosphate. D-Fructose 1,6-bisphosphate + H2O <=> D-Fructose 6-phosphate + Orthophosphate (R00762, EC 3.1.3.11). Catalysed by fructose-1,6-bisphosphatase II: glpX (MSAR_26860).
- D-Fructose 6-phosphate <=> D-Fructose 1,6-bisphosphate. Diphosphate + D-Fructose 6-phosphate <=> Orthophosphate + D-Fructose 1,6-bisphosphate (R00764, EC 2.7.1.90). Catalysed by ATP-dependent phosphofructokinase / diphosphate-dependent phosphofructokinase: MSAR_00250, MSAR_48880.
- D-Fructose 1,6-bisphosphate <=> D-Glyceraldehyde 3-phosphate. D-Fructose 1,6-bisphosphate <=> Glycerone phosphate + D-Glyceraldehyde 3-phosphate (R01068, EC 4.1.2.13). Catalysed by fructose-bisphosphate aldolase, class I: MSAR_05640; fructose-bisphosphate aldolase, class II: fbaA (MSAR_21390).
- D-Glyceraldehyde 3-phosphate <=> Glycerone phosphate (R01015, EC 5.3.1.1). Catalysed by triosephosphate isomerase (TIM): tpiA (MSAR_44320).
- D-Fructose 1-phosphate <=> Glycerone phosphate + D-Glyceraldehyde (R02568, EC 4.1.2.13). Catalysed by fructose-bisphosphate aldolase, class I: MSAR_05640; fructose-bisphosphate aldolase, class II: fbaA.
- D-Fructose 1-phosphate => D-Fructose 1,6-bisphosphate. ATP + D-Fructose 1-phosphate <=> ADP + D-Fructose 1,6-bisphosphate (R13203, EC 2.7.1.56). Catalysed by 1-phosphofructokinase: MSAR_17610.
- D-Fructose => D-Fructose 1-phosphate. Protein N(pi)-phospho-L-histidine + D-Fructose <=> Protein histidine + D-Fructose 1-phosphate (R03232, EC 2.7.1.202). Catalysed by fructose PTS system EIIBC or EIIC component: MSAR_17600.
- GDP-mannose => GDP-D-mannuronate. GDP-mannose + H2O + 2 NAD+ <=> GDP-D-mannuronate + 2 NADH + 2 H+ (R00880, EC 1.1.1.132). Catalysed by GDP-mannose 6-dehydrogenase: algD (MSAR_24600).
- D-Allose 6-phosphate <=> D-Allulose 6-phosphate (R09030, EC 5.3.1.6). Catalysed by ribose 5-phosphate isomerase B: derI1 (MSAR_01870), rpiB (MSAR_46840).
- Mannitol => D-Mannitol 1-phosphate. Protein N(pi)-phospho-L-histidine + Mannitol <=> Protein histidine + D-Mannitol 1-phosphate (R02704, EC 2.7.1.197). Catalysed by mannitol PTS system EIIA component: MSAR_19320.

Name of this pathway: Fructose and mannose metabolism - Mycolicibacterium sarraceniae
KEGG pathway msar00051
Class: Metabolism > Carbohydrate metabolism

## Modules complete in this genome
- GDP-Man biosynthesis, Fru-6P => GDP-Man (M01000)
